Organism: Coprinellus micaceus. Proteins placed by automatic annotation (unreviewed entries).

Member: triose-phosphate isomerase (EC 5.3.1.1). Genes: FA13DRAFT_1630153 (A0A4Y7TAD7)
  D-glyceraldehyde 3-phosphate = dihydroxyacetone phosphate [RHEA:18585]
Member: phosphoenolpyruvate carboxykinase (ATP) (EC 4.1.1.49). Genes: FA13DRAFT_1726606 (A0A4Y7TTI4)
  oxaloacetate + ATP = phosphoenolpyruvate + ADP + CO2 [RHEA:18617]
Member: pyruvate carboxylase (EC 6.4.1.1). Genes: FA13DRAFT_1786898 (A0A4Y7TRF9)
  hydrogencarbonate + pyruvate + ATP = oxaloacetate + ADP + phosphate + H(+) [RHEA:20844]

Pathway: gluconeogenesis (carbohydrate biosynthesis) in Coprinellus micaceus.
